L-phenylalanine degradation IV (mammalian, via side chain) in Corynebacterium pseudopelargi
Subsystem of Corynebacterium-Pseudopelargi (paromita98/RECONSTRUCTION-OF-GENOME-SCALE-METABOLIC-MODEL), a genome-scale metabolic model of Corynebacterium pseudopelargi. It holds 29 reactions and 6 genes.

reaction | equation | compartment | EC | gene rule | PMID
L-Tryptophan:2-oxoglutarate aminotransferase | 2-Oxoglutarate + L-Tryptophan <=> L-Glutamate + Indolepyruvate | cytosol | 2.6.1.1, 2.6.1.57, 2.6.1.27 | - | -
L-Phenylalanine:2-oxoglutarate aminotransferase | 2-Oxoglutarate + L-Phenylalanine <=> L-Glutamate + Phenylpyruvate | cytosol | 2.6.1.1, 2.6.1.57, 2.6.1.27 | - | -
5-Hydroxy-L-tryptophan:2-oxoglutarate aminotransferase | 2-Oxoglutarate + 5-Hydroxy-L-tryptophan <=> L-Glutamate + 5-Hydroxyindolepyruvate | cytosol | 2.6.1.1, 2.6.1.57, 2.6.1.27 | - | -
Phenyllactate:NAD+ oxidoreductase | NAD + PLCT <=> H+ + NADH + Phenylpyruvate | cytosol | 1.1.1.110, 1.1.1.222 | - | -
Phenyllactate:NADP+ oxidoreductase | NADP + PLCT <=> H+ + NADPH + Phenylpyruvate | cytosol | 1.1.1.110, 1.1.1.222 | - | -
Indolelactate:NAD+ oxidoreductase | NAD + Indolelactate <=> H+ + NADH + Indolepyruvate | cytosol | 1.1.1.110, 1.1.1.222 | - | -
Tryptamine:oxygen oxidoreductase(deaminating)(flavin-containing) | H2O + O2 + Tryptamine => H2O2 + NH3 + Indoleacetaldehyde | cytosol | 1.4.3.4, 1.4.3.9 | NZ_CP033898_1_1730893_1732158 | -
Tyramine:oxygen oxidoreductase(deaminating)(flavin-containing) | H2O + O2 + Tyramine => H2O2 + NH3 + 4-Hydroxyphenylacetaldehyde | cytosol | 1.4.3.4, 1.4.3.9 | NZ_CP033898_1_1730893_1732158 | -
Aminoacetone:oxygen oxidoreductase(deaminating)(flavin-containing) | H2O + O2 + Aminoacetone => H2O2 + NH3 + 2-Oxopropanal | cytosol | 1.4.3.4, 1.4.3.9 | NZ_CP033898_1_1730893_1732158 | -
4-[(1R)-2-Amino-1-hydroxyethyl]-1,2-benzenediol:oxygen oxidoreductase(deaminating)(flavin-containing) | H2O + O2 + Arterenol => H2O2 + NH3 + 3,4-Dihydroxymandelaldehyde | cytosol | 1.4.3.4, 1.4.3.9 | NZ_CP033898_1_1730893_1732158 | -
Phenethylamine:oxygen oxidoreductase (deaminating) | H2O + O2 + Phenethylamine => H2O2 + NH3 + alpha-Tolualdehyde | cytosol | 1.4.3.4, 1.4.3.9 | NZ_CP033898_1_1730893_1732158 | -
Phenylacetaldehyde:NAD+ oxidoreductase | H2O + NAD + alpha-Tolualdehyde <=> H+ + NADH + PACT | cytosol | 1.2.1.39 | NZ_CP033898_1_149872_148388 or NZ_CP033898_1_1668552_1667104 or NZ_CP033898_1_1733882_1732407 or NZ_CP033898_1_1740714_1742144 or NZ_CP033898_1_743720_742254 | -
5-Hydroxytryptamine:oxygen oxidoreductase(deaminating)(flavin-containing) | H2O + O2 + Serotonin => H2O2 + NH3 + 5-Hydroxyindoleacetaldehyde | cytosol | 1.4.3.4, 1.4.3.9 | NZ_CP033898_1_1730893_1732158 | -
4-[(1R)-1-Hydroxy-2-(methylamino)ethyl]-1,2-benzenediol:oxygen oxidoreductase(deaminating)(flavin-containing) | H2O + O2 + L-Adrenaline => H2O2 + Methanamine + 3,4-Dihydroxymandelaldehyde | cytosol | 1.4.3.4, 1.4.3.9 | NZ_CP033898_1_1730893_1732158 | -
4-hydroxyphenyllactate:NAD+ oxidoreductase | NAD + HPL <=> H+ + NADH + p-hydroxyphenylpyruvate | cytosol | 1.1.1.110, 1.1.1.222 | - | -
(R)-3-(4-hydroxyphenyl)lactate:NAD+ 2-oxidoreductase | NAD + (R)-3-(4-Hydroxyphenyl)lactate <=> H+ + NADH + p-hydroxyphenylpyruvate | cytosol | 1.1.1.110, 1.1.1.222 | - | -
4-Hydroxyphenyllactate:NADP+ oxidoreductase | NADP + HPL <=> H+ + NADPH + p-hydroxyphenylpyruvate | cytosol | 1.1.1.110, 1.1.1.222 | - | -
(R)-3-(4-hydroxyphenyl)lactate:NADP+ 2-oxidoreductase | NADP + (R)-3-(4-Hydroxyphenyl)lactate <=> H+ + NADPH + p-hydroxyphenylpyruvate | cytosol | 1.1.1.110, 1.1.1.222 | - | -
N-Acetylputrescine:oxygen oxidoreductase(deaminating)(flavin-containing) | H2O + O2 + N-Acetylputrescine => H2O2 + NH3 + N4-Acetylaminobutanal | cytosol | 1.4.3.4, 1.4.3.9 | NZ_CP033898_1_1730893_1732158 | -
4-(2-Aminoethyl)-1,2-benzenediol:oxygen oxidoreductase(deaminating)(flavin-containing) | H2O + O2 + Dopamine => H2O2 + NH3 + Protocatechuatealdehyde | cytosol | 1.4.3.4, 1.4.3.9 | NZ_CP033898_1_1730893_1732158 | -
N-Methylhistamine:oxygen oxidoreductase (deaminating) (copper-containing) | H2O + O2 + 3-Methylhistamine => H2O2 + NH3 + Methylimidazoleacetaldehyde | cytosol | 1.4.3.4, 1.4.3.9 | NZ_CP033898_1_1730893_1732158 | -
3-Methoxytyramine:oxygen oxidoreductase (deaminating) (copper-containing) | H2O + O2 + 3-Methoxytyramine => H2O2 + NH3 + 3-Methoxy-4-hydroxyphenylacetaldehyde | cytosol | 1.4.3.4, 1.4.3.9 | NZ_CP033898_1_1730893_1732158 | -
L-Normetanephrine:oxygen oxidoreductase (deaminating) (copper-containing) | H2O + O2 + L-Normetanephrine => H2O2 + NH3 + 3-Methoxy-4-hydroxyphenylglycolaldehyde | cytosol | 1.4.3.4, 1.4.3.9 | NZ_CP033898_1_1730893_1732158 | -
L-Metanephrine:oxygen oxidoreductase (deaminating) (flavin-containing) | H2O + O2 + L-Metanephrine => H2O2 + Methanamine + 3-Methoxy-4-hydroxyphenylglycolaldehyde | cytosol | 1.4.3.4, 1.4.3.9 | NZ_CP033898_1_1730893_1732158 | -
3-Hydroxykynurenamine:oxygen oxidoreductase(deaminating)(flavin-containing) | O2 + 3-Hydroxykynurenamine => H2O2 + NH3 + Quinoline-4,8-diol | cytosol | 1.4.3.4, 1.4.3.9 | NZ_CP033898_1_1730893_1732158 | -
5-Hydroxykynurenamine:oxygen oxidoreductase(deaminating)(flavin-containing) | O2 + 5-Hydroxykynurenamine => H2O2 + NH3 + Quinoline-4,6-diol | cytosol | 1.4.3.4, 1.4.3.9 | NZ_CP033898_1_1730893_1732158 | -
didemethylcitalopram:oxygen oxidoreductase(deaminating)(flavin-containing) | H2O + O2 + Didemethylcitalopram => H2O2 + NH3 + Citalopram aldehyde | cytosol | 1.4.3.4, 1.4.3.9 | NZ_CP033898_1_1730893_1732158 | -
Citalopram:oxygen oxidoreductase(deaminating)(flavin-containing) | H2O + O2 + Citalopram => H2O2 + Citalopram aldehyde + (CH3)2NH | cytosol | 1.4.3.4, 1.4.3.9 | NZ_CP033898_1_1730893_1732158 | -
Demethylcitalopram:oxygen oxidoreductase(deaminating)(flavin-containing) | H2O + O2 + Demethylcitalopram => H2O2 + Methanamine + Citalopram aldehyde | cytosol | 1.4.3.4, 1.4.3.9 | NZ_CP033898_1_1730893_1732158 | -